One subsystem of EMBL GEMs Chitiniphilus shinanonensis DSM 23277, a genome-scale metabolic model of Chitiniphilus shinanonensis DSM 23277: 3 reactions and 2 genes.
The model file names no subsystems; reactions are grouped by the subsystem or pathway that their identifiers have in BiGG, VMH, KEGG or MetaCyc, so a group may be only a fragment of its pathway.

reaction | equation | compartment | EC | gene rule | PMID
DCTP deaminase | CTP + H+ + H2O → Ammonium + UTP | cytosol | 3.5.4.13 | WP_018747402.1 | -
ITP:cytidine 5'-phosphotransferase | Cytidine + ITP → CMP + H+ + IDP | cytosol | 2.7.1.48 | WP_018747274.1 | -
Uridine kinase (ITP:Uridine) | ITP + Uridine → H+ + IDP + UMP | cytosol | 2.7.1.48 | WP_018747274.1 | -

Genes: WP_018747402.1, WP_018747274.1

Subsystem: Pyrimidine metabolism